Cofactor and Prosthetic Group Biosynthesis in Thermofilum pendens Hrk 5
Subsystem of KBase model GCF_000015225.1, a genome-scale metabolic model of Thermofilum pendens Hrk 5. It holds 3 reactions.
The model file names no subsystems; reactions are grouped by the subsystem or pathway that their identifiers have in BiGG, VMH, KEGG or MetaCyc, so a group may be only a fragment of its pathway.

reaction | equation | compartment | EC | gene rule | PMID
S-adenosylmethione:2-demethylmenaquinone methyltransferase | S-Adenosyl-L-methionine + 2-Demethylmenaquinone 8 => S-Adenosyl-homocysteine + H+ + Menaquinone 8 | cytosol | - | - | -
4-amino-2-methyl-5-phosphomethylpyrimidine synthetase | H2O + NAD + AIR => NADH + 2 Formate + 4 H+ + 4-Amino-5-phosphomethyl-2-methylpyrimidine | cytosol | - | - | -
thiazole phosphate synthesis | ATP + L-Tyrosine + L-Cysteine + 1-deoxy-D-xylulose5-phosphate => H2O + CO2 + PPi + AMP + L-Alanine + 2 H+ + 4-Methyl-5--2-phosphoethyl-thiazole + 4-Hydroxy-benzylalcohol | cytosol | - | - | -